# Protein modification > N-linked glycosylation > dolichol-phosphate-linked oligosaccharide precursor assembly > ALG13-ALG14 UDP-N-acetylglucosamine transferase complex > ALG13 catalytic component

Organism: Cyanidioschyzon merolae
Source: MapMan bin assignment (Mercator4 X4, Ensembl Plants 39)

Genes assigned to this bin (1):
- CYME_CME091C (hypothetical protein)

Identifier: 18.1.4.2.1
Parent bin: Protein modification > N-linked glycosylation > dolichol-phosphate-linked oligosaccharide precursor assembly > ALG13-ALG14 UDP-N-acetylglucosamine transferase complex
